A KEGG organism pathway
Organism: Pseudonocardia sp. EC080619-01 (Prokaryotes > Bacteria > Actinomycetota > Pseudonocardia)
Projected from a reference pathway through KEGG orthologs, so not all of it need apply to this organism.

## Reaction sequence 1
1) L-Glutamate => N-Acetyl-L-glutamate. Acetyl-CoA + L-Glutamate <=> CoA + N-Acetyl-L-glutamate (R00259, EC 2.3.1.1). Catalysed by amino-acid N-acetyltransferase: AD017_05285; glutamate N-acetyltransferase / amino-acid N-acetyltransferase: AD017_01090.
2) N-Acetyl-L-glutamate => N-Acetyl-L-glutamate 5-phosphate. ATP + N-Acetyl-L-glutamate <=> ADP + N-Acetyl-L-glutamate 5-phosphate (R02649, EC 2.7.2.8). Catalysed by acetylglutamate kinase: AD017_01085.
3) N-Acetyl-L-glutamate 5-phosphate => N-Acetyl-L-glutamate 5-semialdehyde. N-Acetyl-L-glutamate 5-semialdehyde + Orthophosphate + NADP+ <=> N-Acetyl-L-glutamate 5-phosphate + NADPH + H+ (R03443, EC 1.2.1.38). Catalysed by N-acetyl-gamma-glutamyl-phosphate reductase: AD017_01095.
4) N-Acetyl-L-glutamate 5-semialdehyde => N-Acetylornithine. N-Acetylornithine + 2-Oxoglutarate <=> N-Acetyl-L-glutamate 5-semialdehyde + L-Glutamate (R02283, EC 2.6.1.11). Catalysed by acetylornithine/N-succinyldiaminopimelate aminotransferase: AD017_01080.
5) N-Acetylornithine <=> L-Ornithine. N-Acetylornithine + L-Glutamate <=> L-Ornithine + N-Acetyl-L-glutamate (R02282, EC 2.3.1.35). Catalysed by glutamate N-acetyltransferase / amino-acid N-acetyltransferase: AD017_01090.

## Reaction sequence 2
1) Carbamoyl phosphate + L-Ornithine => L-Citrulline. Carbamoyl phosphate + L-Ornithine <=> Orthophosphate + L-Citrulline (R01398, EC 2.1.3.3). Catalysed by ornithine carbamoyltransferase: AD017_01075.
2) L-Citrulline + L-Aspartate => N-(L-Arginino)succinate. ATP + L-Citrulline + L-Aspartate <=> AMP + Diphosphate + N-(L-Arginino)succinate (R01954, EC 6.3.4.5). Catalysed by argininosuccinate synthase: AD017_17495.
3) N-(L-Arginino)succinate => L-Arginine + Fumarate. N-(L-Arginino)succinate <=> Fumarate + L-Arginine (R01086, EC 4.3.2.1). Catalysed by argininosuccinate lyase: AD017_01065.

## Reaction sequence 3
1) Ammonia => L-Glutamine. ATP + L-Glutamate + Ammonia <=> ADP + Orthophosphate + L-Glutamine (R00253, EC 6.3.1.2). Catalysed by glutamine synthetase: AD017_03005, AD017_03055.
2) L-Glutamine => Carbamoyl phosphate. 2 ATP + L-Glutamine + HCO3- + H2O <=> 2 ADP + Orthophosphate + L-Glutamate + Carbamoyl phosphate (R00575, EC 6.3.5.5). Catalysed by carbamoyl-phosphate synthase large subunit: carB (AD017_24660).
3) Carbamoyl phosphate => L-Citrulline. Reaction R01398 (AD017_01075), as in step 1 of reaction sequence 2.
4) L-Citrulline => N-(L-Arginino)succinate. Reaction R01954 (AD017_17495), as in step 2 of reaction sequence 2.
5) N-(L-Arginino)succinate => L-Arginine. Reaction R01086 (AD017_01065), as in step 3 of reaction sequence 2.
6) L-Arginine => CO2 + Ammonia. L-Arginine + 2 H2O <=> L-Ornithine + CO2 + 2 Ammonia (R13308, EC 3.5.3.27). Catalysed by arginine dihydrolase: AD017_16430.

## Further reactions
  L-Glutamate <=> Ammonia. L-Glutamate + NAD+ + H2O <=> 2-Oxoglutarate + Ammonia + NADH + H+ (R00243, EC 1.4.1.2, 1.4.1.3). Catalysed by glutamate dehydrogenase (NAD(P)+): AD017_22235; glutamate dehydrogenase: AD017_06180.
  L-Glutamate <=> Ammonia. L-Glutamate + NADP+ + H2O <=> 2-Oxoglutarate + Ammonia + NADPH + H+ (R00248, EC 1.4.1.3, 1.4.1.4). Catalysed by glutamate dehydrogenase (NAD(P)+): AD017_22235; glutamate dehydrogenase (NADP+): AD017_31720.
  L-Arginine <=> L-Citrulline. 2 L-Arginine + 3 Reduced flavodoxin + 4 Oxygen <=> 2 L-Citrulline + 2 Nitric oxide + 3 Oxidized flavodoxin + 4 H2O (R11711, EC 1.14.14.47). Catalysed by nitric-oxide synthase, bacterial: AD017_13660.
  L-Glutamine => Ammonia. L-Glutamine + H2O <=> L-Glutamate + Ammonia (R00256, EC 3.5.1.2, 6.3.5.5). Catalysed by glutaminase: AD017_26720, AD017_26725; carbamoyl-phosphate synthase large subunit: carB; phosphoribosylformylglycinamidine synthase subunit PurQ / glutaminase: AD017_11280.
  Urea => Ammonia + HCO3-. Urea + 2 H2O <=> HCO3- + 2 Ammonia (R13420, EC 3.5.1.5). Catalysed by urease subunit alpha: ureC (AD017_00435); urease subunit beta: AD017_00430; urease subunit gamma: AD017_00425.

This pathway is Arginine biosynthesis - Pseudonocardia sp. EC080619-01.
KEGG pathway pecq00220
Class: Metabolism > Amino acid metabolism

## Modules complete in this genome
  Ornithine biosynthesis, glutamate => ornithine (M00028)
  Arginine biosynthesis, ornithine => arginine (M00844)
